Protein biosynthesis > mRNA quality control > NMD Nonsense-Mediated Decay > effector protein (UPF1)
Dioscorea dumetorum, MapMan bin assignment (PLAZA 5.0)

Identifier: 17.3.2.3
Parent bin: Protein biosynthesis > mRNA quality control > NMD Nonsense-Mediated Decay

Genes assigned to this bin (1):
- DDU681G0231
